Glycine biosynthesis in Pelagibacterium halotolerans B2

Class: Amino-acid biosynthesis. Proteins placed by automatic annotation (unreviewed entries).

Sub-pathway: glycine from L-serine
Step 1 of 1: glycine hydroxymethyltransferase (EC 2.1.2.1). Genes: glyA (KKY_1123, G4R641)
  (6R)-5,10-methylene-5,6,7,8-tetrahydrofolate + glycine + H2O = (6S)-5,6,7,8-tetrahydrofolate + L-serine [RHEA:15481]
